Pathway: Mitophagy - animal - Mirounga angustirostris (Northern elephant seal)
KEGG pathway mano04137
Organism: Mirounga angustirostris (Northern elephant seal) (Eukaryotes > Animals > Mammals > Carnivora)
The steps and any description are KEGG's general ones. This genome's genes are matched to them by orthology.
Only part of this genome's gene assignments is listed here.
Class: Cellular Processes > Transport and catabolism

Mitochondria act as the energy powerhouse of the cell, and are essential for eukaryotic cells to grow and function normally. However, deleterious byproducts of oxidative phosphorylation process called reactive oxidative species (ROS) lead to mitochondrial dysfunction. If the damage is too excessive to be repaired, such mitochondria are selectively recognized and targeted for degradation by a specific mode of autophagy, termed mitophagy. The loss of the mitochondrial membrane potential can induce mitophagy, involving the kinase PINK1 and the E3 ligase Parkin. PINK1 serves as the sensor for the mitochondrial depolarization and recruits Parkin, followed by ubiquitin-dependent recruitment of mitophagy receptors. There are also several PINK1/Parkin-independent mitophagy pathways, in which a group of LIR-containing receptors are required in response to different stimuli. Mitophagy contributes to the maintenance of a healthy mitochondrial network and the prevention of programmed cell death.

## Interactions and regulation (reference wiring, genes placed by orthology)
  Key: -> activation, -| inhibition, => induced expression, =| repressed expression, --- binding, -+- dissociation, ..> indirect effect, -/- lost interaction, ... state change.
  AMFR -> the complex of UBB group (UBB, UBC, 123854674 [RP-L40e], 123841834 [RP-S27Ae], 123841159 [UBB_C]) + MFN1 group (MFN1, MFN2, RHOT1, FKBP8, 123844302 [RHOT2]) (ubiquitination)
  TRAF2 -> the complex of UBB group + MFN1 group (ubiquitination)
  the complex of PINK1 + TOMM40L/TOMM40/123842610 [TOM40] + TOMM20/TOMM20L + 123842532 [TOM7] -> SIAH1/123844283 [SIAH1]; ARIH1; BECN2/BECN1
  the complex of PINK1 + TOMM40L/TOMM40/123842610 [TOM40] + TOMM20/TOMM20L + 123842532 [TOM7] -> PRKN (phosphorylation)
  ARIH1 -> the complex of UBB group + MFN1 group (ubiquitination)
  SIAH1/123844283 [SIAH1] -> the complex of UBB group + MFN1 group (ubiquitination)
  PRKN -> the complex of UBB group + MFN1 group (ubiquitination)
  PRKN -| MFN2
  PINK1 -> BCL2L1 (phosphorylation)
  BCL2L1 -| PGAM5
  PGAM5 -| FUNDC1 (dephosphorylation)
  FUNDC1 --- GABARAPL1 group (GABARAPL1, GABARAP, GABARAPL2, MAP1LC3C, MAP1LC3A, MAP1LC3B, 123850551 [MAP1LC])
  MUL1 -> the complex of UBB group + MFN1 group (ubiquitination)
  TBK1 -> SQSTM1; CALCOCO2/123850525 [CALCOCO2]; OPTN (phosphorylation)
  CALCOCO2/123850525 [CALCOCO2] --- GABARAPL1 group
  SQSTM1 --- GABARAPL1 group
  OPTN --- GABARAPL1 group
  USP8 -> PRKN
  USP30 -| MFN1 group
  MFN1 group --- TAX1BP1; SQSTM1; CALCOCO2/123850525 [CALCOCO2]; OPTN; NBR1
  TAX1BP1 --- GABARAPL1 group
  NBR1 --- GABARAPL1 group
  CSNK2B -| FUNDC1 (phosphorylation)
  SRC -| FUNDC1 (phosphorylation)
  ULK1 -> FUNDC1; BNIP3 (phosphorylation)
  BNIP3 --- GABARAPL1 group
  EIF2AK3 phosphorylates EIF2S1
  EIF2S1 -> ATF4
  ATF4 => PRKN
  HRAS group (HRAS, KRAS, NRAS, MRAS, RRAS, RRAS2) -> HIF1A (indirect effect)
  HIF1A => BNIP3
  MAPK8/MAPK10/MAPK9 -> JUN (phosphorylation)
  E2F1 => BNIP3
  RELA =| BNIP3
  FKBP8 --- GABARAPL1 group
  MUL1 --- GABARAPL1 group
  PHB2/123834558 [PHB2] --- GABARAPL1 group
  NLRX1 --- GABARAPL1 group
  MTX2/MTX1/MTX3 --- GABARAPL1 group
  123844704 [RABGEF1] -> RAB5A/RAB5B/RAB5C
  the complex of MON1A/MON1B + CCZ1/123862256 [CCZ1] -> RAB7A/RAB7B
  PRKN -> MITF; TFE3 (indirect effect)
  FIS1/123848822 [FIS1] -> TBC1D15/TBC1D17
  TBC1D15/TBC1D17 -> RAB7A/RAB7B

## Genes
  HRAS (123856809): GTPase HRas [K02833]
  123854674: ubiquitin-ribosomal protein eL40 fusion protein-like [K02927]
  123841834: LOW QUALITY PROTEIN: ubiquitin-ribosomal protein eS31 fusion protein-like [K02977]
  CSNK2B (123837562): casein kinase II subunit beta [K03115]
  TRAF2 (123850162): TNF receptor-associated factor 2 [K03173; EC 2.3.2.27]
  EIF2S1 (123861707): translation initiation factor 2 subunit 1 [K03237]
  ATF4 (123843233): cyclic AMP-dependent transcription factor ATF-4 [K04374]
  MAPK8 (123846619): mitogen-activated protein kinase 8/9/10 (c-Jun N-terminal kinase) [K04440; EC 2.7.11.24]
  MAPK10 (123848431): mitogen-activated protein kinase 8/9/10 (c-Jun N-terminal kinase) [K04440; EC 2.7.11.24]
  MAPK9 (123855200): mitogen-activated protein kinase 8/9/10 (c-Jun N-terminal kinase) [K04440; EC 2.7.11.24]
  JUN (123859556): transcription factor AP-1 [K04448]
  TP53 (123854560): tumor protein p53 [K04451]
  123844283: E3 ubiquitin-protein ligase SIAH1 [K04506; EC 2.3.2.27]
  SIAH1 (123855487): E3 ubiquitin-protein ligase SIAH1 [K04506; EC 2.3.2.27]
  PRKN (123836806): parkin [K04556; EC 2.3.2.31]
  BCL2L1 (123851657): Bcl-2-like 1 (apoptosis regulator Bcl-X) [K04570]
  SP1 (123843705): transcription factor Sp1 [K04684]
  RELA (123856953): transcription factor p65 [K04735]
  TBK1 (123843552): TANK-binding kinase 1 [K05410; EC 2.7.11.10]
  PINK1 (123860003): PTEN induced putative kinase 1 [K05688; EC 2.7.11.1]
  SRC (123851763): tyrosine-protein kinase Src [K05704; EC 2.7.10.2]
  MFN2 (123860065): mitofusin 2 [K06030; EC 3.6.5.-]
  KRAS (123840607): GTPase KRas [K07827]
  NRAS (123859231): GTPase NRas [K07828]
  RRAS (123855871): Ras-related protein R-Ras [K07829]
  RRAS2 (123857348): Ras-related protein R-Ras2 [K07830]
  MRAS (123863783): Ras-related protein M-Ras [K07831]
  RHOT1 (123854279): mitochondrial Rho GTPase 1 [K07870; EC 3.6.5.-]
  123844302: mitochondrial Rho GTPase 2 [K07871; EC 3.6.5.-]
  RAB5A (123863856): Ras-related protein Rab-5A [K07887]
  RAB5B (123843651): Ras-related protein Rab-5B [K07888]
  RAB5C (123853990): Ras-related protein Rab-5C [K07889]
  RAB7A (123864019): Ras-related protein Rab-7A [K07897; EC 3.6.5.2]
  RAB7B (123845967): Ras-related protein Rab-7B [K07898]
  HIF1A (123861673): hypoxia-inducible factor 1 alpha [K08268]
  BECN2 (123847008): beclin [K08334]
  BECN1 (123853966): beclin [K08334]
  GABARAPL1 (123843971): GABA(A) receptor-associated protein [K08341]
  GABARAP (123854641): GABA(A) receptor-associated protein [K08341]
  GABARAPL2 (123855255): GABA(A) receptor-associated protein [K08341]
  UBB (123840919): ubiquitin B/C [K08770]
  123841159: ubiquitin B/C [K08770]
  UBC (123852459): ubiquitin B/C [K08770]
  EIF2AK3 (123851078): eukaryotic translation initiation factor 2-alpha kinase 3 [K08860; EC 2.7.11.1]
  TFE3 (123846337): transcription factor E3 [K09105]
  FOXO3 (123836322): forkhead box protein O3 [K09408]
  MITF (123833637): microphthalmia-associated transcription factor [K09455]
  FKBP8 (123833921): FK506-binding protein 8 [K09574; EC 5.2.1.8]
  MAP1LC3C (123845425): microtubule-associated protein 1 light chain [K10435]
  123850551: microtubule-associated protein 1 light chain [K10435]
  MAP1LC3A (123851702): microtubule-associated protein 1 light chain [K10435]
  MAP1LC3B (123855186): microtubule-associated protein 1 light chain [K10435]
  AMFR (123855451): E3 ubiquitin-protein ligase AMFR [K10636; EC 2.3.2.36]
  123842610: mitochondrial import receptor subunit TOM40 [K11518]
  TOMM40L (123845878): mitochondrial import receptor subunit TOM40 [K11518]
  TOMM40 (123855750): mitochondrial import receptor subunit TOM40 [K11518]
  USP8 (123861221): ubiquitin carboxyl-terminal hydrolase 8 [K11839; EC 3.4.19.12]
  USP30 (123852979): ubiquitin carboxyl-terminal hydrolase 30 [K11851; EC 3.4.19.12]
  ARIH1 (123861033): ariadne-1 [K11968; EC 2.3.2.31]
  NLRX1 (123857739): NLR family member X1 [K12653]
  VCP (123849748): transitional endoplasmic reticulum ATPase [K13525]
  SQSTM1 (123855147): sequestosome 1 [K14381]
  BNIP3 (123846960): BCL2/adenovirus E1B 19 kDa protein-interacting protein 3 [K15464]
  PGAM5 (123841463): serine/threonine-protein phosphatase PGAM5 [K15637; EC 3.1.3.16]
  MUL1 (123860007): E3 ubiquitin-protein ligase MUL1 [K15688; EC 2.3.2.27]
  123834558: prohibitin 2 [K17081]
  PHB2 (123844005): prohibitin 2 [K17081]
  E2F1 (123852098): transcription factor E2F1 [K17454]
  TOMM20 (123846404): mitochondrial import receptor subunit TOM20 [K17770]
  TOMM20L (123861641): mitochondrial import receptor subunit TOM20 [K17770]
  123842532: mitochondrial import receptor subunit TOM7 [K17771]
  MTX2 (123839087): metaxin [K17776]
  MTX1 (123845770): metaxin [K17776]
  MTX3 (123859442): metaxin [K17776]
  ATG9B (123835176): autophagy-related protein 9 [K17907]
  ATG9A (123838841): autophagy-related protein 9 [K17907]
  FIS1 (123844779): mitochondrial fission 1 protein [K17969]
  123848822: mitochondrial fission 1 protein [K17969]
  FUNDC1 (123841368): FUN14 domain-containing protein 1 [K17986]
  NBR1 (123853952): next to BRCA1 gene 1 protein [K17987]
  TBC1D17 (123855886): TBC1 domain family member 17 [K19945]
  OPTN (123844224): optineurin [K19946]
  123844704: Rab5 GDP/GTP exchange factor [K20131]
  TBC1D15 (123837485): TBC1 domain family member 15 [K20168]
  MON1A (123833784): vacuolar fusion protein MON1 [K20195]
  MON1B (123855246): vacuolar fusion protein MON1 [K20195]
  TAX1BP1 (123835451): Tax1-binding protein 1 [K21347]
  123850525: calcium-binding and coiled-coil domain-containing protein 2 [K21348]
  CALCOCO2 (123854741): calcium-binding and coiled-coil domain-containing protein 2 [K21348]
  MFN1 (123863605): mitofusin 1 [K21356; EC 3.6.5.-]
  ULK1 (123852467): serine/threonine-protein kinase ULK1 [K21357; EC 2.7.11.1]
  CCZ1 (123844868): vacuolar fusion protein CCZ1, animal type [K27045]
  123862256: vacuolar fusion protein CCZ1, animal type [K27045]
